MapMan bin: Photosynthesis > photophosphorylation > chlororespiration > non-heme diiron quinol oxidase (PTOX)
Species: Magnolia biondii
Database: MapMan bin assignment (PLAZA 5.0)
Identifier: 1.1.8.2
Parent bin: Photosynthesis > photophosphorylation > chlororespiration

Genes assigned to this bin (1):
- MBI16_g26179_MAGBIO
